Pyruvate fermentation to lactate in Panicum hallii var. hallii

Class: Fermentation. Proteins placed by automatic annotation (unreviewed entries).

Sub-pathway: (S)-lactate from pyruvate
Step 1 of 1: L-lactate dehydrogenase (EC 1.1.1.27). Genes: GQ55_6G196500 (A0A2T7D7J8), GQ55_1G004500 (A0A2T7F0P2), GQ55_1G004600 (A0A2T7F0S3)
  (S)-lactate + NAD(+) = pyruvate + NADH + H(+) [RHEA:23444]
